Organism: Candidatus Electrothrix communis. Proteins placed by automatic annotation (unreviewed entries).

Sub-pathway: L-leucine from 3-methyl-2-oxobutanoate
Step 3 of 4: 3-isopropylmalate dehydrogenase (EC 1.1.1.85). Genes: VT98_14271 (A0A444IS34)
  (2R,3S)-3-isopropylmalate + NAD(+) = 4-methyl-2-oxopentanoate + CO2 + NADH [RHEA:32271]
Step 4 of 4: branched-chain-amino-acid transaminase (EC 2.6.1.42). Genes: VT98_10434 (A0A3S3QNK5)
  L-leucine + 2-oxoglutarate = 4-methyl-2-oxopentanoate + L-glutamate [RHEA:18321]
  L-valine + 2-oxoglutarate = 3-methyl-2-oxobutanoate + L-glutamate [RHEA:24813]
  L-isoleucine + 2-oxoglutarate = (S)-3-methyl-2-oxopentanoate + L-glutamate [RHEA:24801]

Pathway: L-leucine biosynthesis (amino-acid biosynthesis) in Candidatus Electrothrix communis.
